Phospholipid metabolism in Kumtagia ephedrae

Class: Lipid metabolism. Proteins placed by automatic annotation (unreviewed entries).

Member: acyl phosphate:glycerol-3-phosphate acyltransferase (EC 2.3.1.275). Genes: plsY (C7I84_09580, A0A2P7SH71)
  an acyl phosphate + sn-glycerol 3-phosphate = a 1-acyl-sn-glycero-3-phosphate + phosphate [RHEA:34075]
Member: phosphate acyltransferase (EC 2.3.1.274). Genes: plsX (C7I84_00960, A0A2P7STC8)
  a fatty acyl-[ACP] + phosphate = an acyl phosphate + holo-[ACP] [RHEA:42292]
